One subsystem of phaeogem Ectocarpus subulatus, a genome-scale metabolic model of Ectocarpus subulatus: 5 reactions and 40 genes.

1. (3S)-Citramalyl-CoA pyruvate-lyase
   (3S)-citramalyl-CoA → pyruvate + acetyl-CoA  (cytosol)
   Genes: EsuBft154_3

2. RXN0-5055
   acetyl-CoA + a [carboxyl-carrier protein dimer]-N6-carboxybiotinyl-L-lysine → malonyl-CoA + a [biotin carboxyl-carrier-protein dimer]-N6-biotinyl-L-lysine  (cytosol)
   Genes: (EsuBft481_9) or (EsuBft218_9) or (EsuBft161_11) or (EsuBft748_6) or (EsuBft70_15) or (EsuBft172_2) or (EsuBft654_4) or (EsuBft752_10)

3. biotin carboxylase
   hydrogencarbonate + a [biotin carboxyl-carrier-protein dimer]-N6-biotinyl-L-lysine + ATP → phosphate + a [carboxyl-carrier protein dimer]-N6-carboxybiotinyl-L-lysine + ADP + H+  (cytosol)
   Genes: (EsuBft161_11) or (EsuBft172_2) or (EsuBft218_9) or (EsuBft748_6) or (EsuBft204_28) or (EsuBft1441_2) or (EsuBft639_5) or (EsuBft162_3) or (EsuBft654_9) or (EsuBft639_2) or (EsuBft654_7) or (EsuBft639_3) or (EsuBft654_6) or (EsuBft639_4) or (EsuBft654_8) or (EsuBft654_4) or (EsuBft654_5) or (EsuBft1441_3) or (EsuBft162_2)

4. 3-hydroxypropionyl-CoA dehydratase
   3-hydroxypropanoyl-CoA ⇌ acryloyl-CoA + H2O  (cytosol)
   Genes: (EsuBft327_7) or (EsuBft327_5) or (EsuBft327_6)

5. carbonate dehydratase
   hydrogencarbonate + H+ ⇌ CO2 + H2O  (cytosol)
   Genes: (EsuBft639_11) or (EsuBft3642_2 and EsuBft3642_3) or (EsuBft3215_2) or (EsuBft3642_3) or (EsuBft879_7) or (EsuBft949_6) or (EsuBft949_8) or (EsuBft3942_2) or (EsuBft949_7) or (EsuBft3215_3) or (EsuBft639_13) or (EsuBft639_12) or (EsuBft3215_4) or (EsuBft879_8)

Subsystem: glyoxylate assimilation